(S)-3-hydroxy-3-methylglutaryl-CoA degradation in Myotis brandtii

Class: Metabolic intermediate metabolism. Proteins placed by automatic annotation (unreviewed entries).

Sub-pathway: acetoacetate from (S)-3-hydroxy-3-methylglutaryl-CoA
Step 1 of 1: hydroxymethylglutaryl-CoA lyase (EC 4.1.3.4). Genes: D623_10029724 (S7N802), D623_10026662 (S7PDE2)
  (3S)-3-hydroxy-3-methylglutaryl-CoA = acetoacetate + acetyl-CoA [RHEA:24404]
